A KEGG organism pathway
Organism: Spinacia oleracea (spinach) (Eukaryotes > Plants > Eudicots > Goosefoot family)
Genes are placed on KEGG's reference pathway by orthology. The organism may not use every step.

[Reaction sequence 1]
(1) Palmitoyl-CoA => trans-Hexadec-2-enoyl-CoA. Palmitoyl-CoA + FAD <=> trans-Hexadec-2-enoyl-CoA + FADH2 (R01279, EC 1.3.3.6, 1.3.8.7). Catalysed by acyl-CoA oxidase: 110793215, 110794872, 110795549, 110799465; acyl-CoA dehydrogenase: 110798270.
(2) trans-Hexadec-2-enoyl-CoA <=> (S)-3-Hydroxyhexadecanoyl-CoA. (S)-3-Hydroxyhexadecanoyl-CoA <=> trans-Hexadec-2-enoyl-CoA + H2O (R04738, EC 4.2.1.17). Catalysed by enoyl-CoA hydratase: 110776923; enoyl-CoA hydratase/3-hydroxyacyl-CoA dehydrogenase: 110790033, 110801261.
(3) (S)-3-Hydroxyhexadecanoyl-CoA <=> 3-Oxopalmitoyl-CoA. (S)-3-Hydroxyhexadecanoyl-CoA + NAD+ <=> 3-Oxopalmitoyl-CoA + NADH + H+ (R04737, EC 1.1.1.211, 1.1.1.35). Catalysed by enoyl-CoA hydratase/3-hydroxyacyl-CoA dehydrogenase: 110790033, 110801261.
(4) 3-Oxopalmitoyl-CoA <=> Tetradecanoyl-CoA + Acetyl-CoA. Tetradecanoyl-CoA + Acetyl-CoA <=> CoA + 3-Oxopalmitoyl-CoA (R03991, EC 2.3.1.16). Catalysed by acetyl-CoA acyltransferase 1: 110774779, 110788779.
(5) Tetradecanoyl-CoA => trans-Tetradec-2-enoyl-CoA. Tetradecanoyl-CoA + FAD <=> trans-Tetradec-2-enoyl-CoA + FADH2 (R03990, EC 1.3.3.6, 1.3.8.7). Catalysed by acyl-CoA oxidase: 110793215, 110794872, 110795549, 110799465; acyl-CoA dehydrogenase: 110798270.
(6) trans-Tetradec-2-enoyl-CoA <=> (S)-3-Hydroxytetradecanoyl-CoA. (S)-3-Hydroxytetradecanoyl-CoA <=> trans-Tetradec-2-enoyl-CoA + H2O (R04740, EC 4.2.1.17). Catalysed by enoyl-CoA hydratase: 110776923; enoyl-CoA hydratase/3-hydroxyacyl-CoA dehydrogenase: 110790033, 110801261.
(7) (S)-3-Hydroxytetradecanoyl-CoA <=> 3-Oxotetradecanoyl-CoA. (S)-3-Hydroxytetradecanoyl-CoA + NAD+ <=> 3-Oxotetradecanoyl-CoA + NADH (R04739, EC 1.1.1.211, 1.1.1.35). Catalysed by enoyl-CoA hydratase/3-hydroxyacyl-CoA dehydrogenase: 110790033, 110801261.
(8) 3-Oxotetradecanoyl-CoA <=> Lauroyl-CoA + Acetyl-CoA. Lauroyl-CoA + Acetyl-CoA <=> CoA + 3-Oxotetradecanoyl-CoA (R03858, EC 2.3.1.16). Catalysed by acetyl-CoA acyltransferase 1: 110774779, 110788779.
(9) Lauroyl-CoA => 2-trans-Dodecenoyl-CoA. Lauroyl-CoA + FAD <=> 2-trans-Dodecenoyl-CoA + FADH2 (R03857, EC 1.3.3.6, 1.3.8.7). Catalysed by acyl-CoA oxidase: 110793215, 110794872, 110795549, 110799465; acyl-CoA dehydrogenase: 110798270.
(10) 2-trans-Dodecenoyl-CoA <=> (S)-3-Hydroxydodecanoyl-CoA. (S)-3-Hydroxydodecanoyl-CoA <=> 2-trans-Dodecenoyl-CoA + H2O (R04170, EC 4.2.1.17). Catalysed by enoyl-CoA hydratase: 110776923; enoyl-CoA hydratase/3-hydroxyacyl-CoA dehydrogenase: 110790033, 110801261.
(11) (S)-3-Hydroxydodecanoyl-CoA <=> 3-Oxododecanoyl-CoA. (S)-3-Hydroxydodecanoyl-CoA + NAD+ <=> 3-Oxododecanoyl-CoA + NADH + H+ (R04741, EC 1.1.1.211, 1.1.1.35). Catalysed by enoyl-CoA hydratase/3-hydroxyacyl-CoA dehydrogenase: 110790033, 110801261.
(12) 3-Oxododecanoyl-CoA <=> Decanoyl-CoA + Acetyl-CoA. Decanoyl-CoA + Acetyl-CoA <=> CoA + 3-Oxododecanoyl-CoA (R04742, EC 2.3.1.16). Catalysed by acetyl-CoA acyltransferase 1: 110774779, 110788779.
(13) Decanoyl-CoA => trans-Dec-2-enoyl-CoA. Decanoyl-CoA + FAD <=> trans-Dec-2-enoyl-CoA + FADH2 (R04754, EC 1.3.3.6, 1.3.8.7). Catalysed by acyl-CoA oxidase: 110793215, 110794872, 110795549, 110799465; acyl-CoA dehydrogenase: 110798270.
(14) trans-Dec-2-enoyl-CoA <=> (S)-Hydroxydecanoyl-CoA. (S)-Hydroxydecanoyl-CoA <=> trans-Dec-2-enoyl-CoA + H2O (R04744, EC 4.2.1.17). Catalysed by enoyl-CoA hydratase: 110776923; enoyl-CoA hydratase/3-hydroxyacyl-CoA dehydrogenase: 110790033, 110801261.
(15) (S)-Hydroxydecanoyl-CoA <=> 3-Oxodecanoyl-CoA. (S)-Hydroxydecanoyl-CoA + NAD+ <=> 3-Oxodecanoyl-CoA + NADH + H+ (R04743, EC 1.1.1.211, 1.1.1.35). Catalysed by enoyl-CoA hydratase/3-hydroxyacyl-CoA dehydrogenase: 110790033, 110801261.
(16) 3-Oxodecanoyl-CoA <=> Octanoyl-CoA + Acetyl-CoA. Octanoyl-CoA + Acetyl-CoA <=> CoA + 3-Oxodecanoyl-CoA (R03778, EC 2.3.1.16). Catalysed by acetyl-CoA acyltransferase 1: 110774779, 110788779.
(17) Octanoyl-CoA => trans-Oct-2-enoyl-CoA. Octanoyl-CoA + FAD <=> trans-Oct-2-enoyl-CoA + FADH2 (R03777, EC 1.3.3.6, 1.3.8.7). Catalysed by acyl-CoA oxidase: 110793215, 110794872, 110795549, 110799465; acyl-CoA dehydrogenase: 110798270.
(18) trans-Oct-2-enoyl-CoA <=> (S)-3-Hydroxyoctanoyl-CoA. (S)-3-Hydroxyoctanoyl-CoA <=> trans-Oct-2-enoyl-CoA + H2O (R04746, EC 4.2.1.17). Catalysed by enoyl-CoA hydratase: 110776923; enoyl-CoA hydratase/3-hydroxyacyl-CoA dehydrogenase: 110790033, 110801261.
(19) (S)-3-Hydroxyoctanoyl-CoA <=> 3-Oxooctanoyl-CoA. (S)-3-Hydroxyoctanoyl-CoA + NAD+ <=> 3-Oxooctanoyl-CoA + NADH + H+ (R04745, EC 1.1.1.211, 1.1.1.35). Catalysed by enoyl-CoA hydratase/3-hydroxyacyl-CoA dehydrogenase: 110790033, 110801261.
(20) 3-Oxooctanoyl-CoA <=> Hexanoyl-CoA + Acetyl-CoA. Hexanoyl-CoA + Acetyl-CoA <=> CoA + 3-Oxooctanoyl-CoA (R04747, EC 2.3.1.16). Catalysed by acetyl-CoA acyltransferase 1: 110774779, 110788779.
(21) Hexanoyl-CoA => trans-Hex-2-enoyl-CoA. Hexanoyl-CoA + FAD <=> trans-Hex-2-enoyl-CoA + FADH2 (R04751, EC 1.3.3.6, 1.3.8.7). Catalysed by acyl-CoA oxidase: 110793215, 110794872, 110795549, 110799465; acyl-CoA dehydrogenase: 110798270.
(22) trans-Hex-2-enoyl-CoA <=> (S)-Hydroxyhexanoyl-CoA. (S)-Hydroxyhexanoyl-CoA <=> trans-Hex-2-enoyl-CoA + H2O (R04749, EC 4.2.1.17). Catalysed by enoyl-CoA hydratase: 110776923; enoyl-CoA hydratase/3-hydroxyacyl-CoA dehydrogenase: 110790033, 110801261.
(23) (S)-Hydroxyhexanoyl-CoA <=> 3-Oxohexanoyl-CoA. (S)-Hydroxyhexanoyl-CoA + NAD+ <=> 3-Oxohexanoyl-CoA + NADH + H+ (R04748, EC 1.1.1.211, 1.1.1.35). Catalysed by enoyl-CoA hydratase/3-hydroxyacyl-CoA dehydrogenase: 110790033, 110801261.
(24) 3-Oxohexanoyl-CoA <=> Butanoyl-CoA + Acetyl-CoA. Acetyl-CoA + Butanoyl-CoA <=> CoA + 3-Oxohexanoyl-CoA (R01177, EC 2.3.1.16, 2.3.1.9). Catalysed by acetyl-CoA C-acetyltransferase: 110782754, 110787942; acetyl-CoA acyltransferase 1: 110774779, 110788779.
(25) Butanoyl-CoA => Crotonoyl-CoA. Butanoyl-CoA + FAD <=> FADH2 + Crotonoyl-CoA (R01175, EC 1.3.3.6, 1.3.8.7). Catalysed by acyl-CoA oxidase: 110793215, 110794872, 110795549, 110799465; acyl-CoA dehydrogenase: 110798270.
(26) Crotonoyl-CoA <=> (S)-3-Hydroxybutanoyl-CoA. (S)-3-Hydroxybutanoyl-CoA <=> Crotonoyl-CoA + H2O (R03026, EC 4.2.1.17). Catalysed by enoyl-CoA hydratase: 110776923; enoyl-CoA hydratase/3-hydroxyacyl-CoA dehydrogenase: 110790033, 110801261.
(27) (S)-3-Hydroxybutanoyl-CoA <=> Acetoacetyl-CoA. (S)-3-Hydroxybutanoyl-CoA + NAD+ <=> Acetoacetyl-CoA + NADH + H+ (R01975, EC 1.1.1.35). Catalysed by enoyl-CoA hydratase/3-hydroxyacyl-CoA dehydrogenase: 110790033, 110801261.
(28) Acetoacetyl-CoA <=> Acetyl-CoA. 2 Acetyl-CoA <=> CoA + Acetoacetyl-CoA (R00238, EC 2.3.1.16, 2.3.1.9). Catalysed by acetyl-CoA C-acetyltransferase: 110782754, 110787942; acetyl-CoA acyltransferase 1: 110774779, 110788779.

[Further reactions]
- Hexadecanoic acid <=> Palmitoyl-CoA. ATP + Hexadecanoic acid + CoA <=> AMP + Palmitoyl-CoA + Diphosphate (R01280, EC 6.2.1.3). Catalysed by long-chain-fatty-acid---CoA ligase: 110776533, 110776542, 110778714, 110786205, 110786416, 110787949, 110790379, 110795683, 110798591.
- cis,cis-3,6-Dodecadienoyl-CoA <=> trans,cis-Lauro-2,6-dienoyl-CoA (R04756, EC 5.3.3.8). Catalysed by Delta3-Delta2-enoyl-CoA isomerase: 110782094, 110805010.
- Primary alcohol <=> Aldehyde. Primary alcohol + NAD+ <=> Aldehyde + NADH + H+ (R00623, EC 1.1.1.1). Catalysed by alcohol dehydrogenase: 110806039; S-(hydroxymethyl)glutathione dehydrogenase / alcohol dehydrogenase: 110787570, 110802526, 110802527, 110805106; alcohol dehydrogenase class-P: 110782053, 110788771, 110806039.
- Aldehyde <=> Fatty acid. Aldehyde + NAD+ + H2O <=> Fatty acid + NADH + H+ (R00631, EC 1.2.1.3). Catalysed by aldehyde dehydrogenase (NAD+): 110782931, 110782932, 110789203, 110790139, 110797405, 110801585, 110802654; aldehyde dehydrogenase family 7 member A1: 110804032.
- Fatty acid => omega-Hydroxy fatty acid. Fatty acid + Oxygen + [Reduced NADPH---hemoprotein reductase] <=> omega-Hydroxy fatty acid + [Oxidized NADPH---hemoprotein reductase] + H2O (R01348, EC 1.14.14.80). Catalysed by long-chain fatty acid omega-monooxygenase: 110803013; long-chain fatty acid omega-monooxygenase: 110792832.

[Compounds on the reference map, across all species]
CoA; Acetyl-CoA; Aldehyde; Butanoyl-CoA; Palmitoyl-CoA; Fatty acid; Primary alcohol; Acyl-carrier protein; Hexadecanoic acid; Acetoacetyl-CoA; Reduced rubredoxin; Oxidized rubredoxin; Glutarate; Hexadecanal; Glutaryl-CoA; Long-chain fatty acid; 1-Hexadecanol; Crotonoyl-CoA; (S)-3-Hydroxybutanoyl-CoA; Alkane; Lauroyl-CoA; Octanoyl-CoA; Tetradecanoyl-CoA; L-Palmitoylcarnitine; 2-trans-Dodecenoyl-CoA; omega-Hydroxy fatty acid; (R)-3-Hydroxybutanoyl-CoA; alpha-Hydroxy fatty acid; (S)-3-Hydroxyhexadecanoyl-CoA; 3-Oxopalmitoyl-CoA; (S)-3-Hydroxytetradecanoyl-CoA; 3-Oxotetradecanoyl-CoA; (S)-3-Hydroxydodecanoyl-CoA; 3-Oxododecanoyl-CoA; (S)-Hydroxydecanoyl-CoA; 3-Oxodecanoyl-CoA; (S)-3-Hydroxyoctanoyl-CoA; 3-Oxooctanoyl-CoA; (S)-Hydroxyhexanoyl-CoA; 3-Oxohexanoyl-CoA; Hexanoyl-CoA; trans-Hex-2-enoyl-CoA; trans-Hexadec-2-enoyl-CoA; trans-Tetradec-2-enoyl-CoA; Decanoyl-CoA; trans-Dec-2-enoyl-CoA; trans-Oct-2-enoyl-CoA; trans,cis-Lauro-2,6-dienoyl-CoA; cis,cis-3,6-Dodecadienoyl-CoA; Long-chain acyl-[acyl-carrier protein]

This pathway is Fatty acid degradation - Spinacia oleracea (spinach).
KEGG pathway soe00071
Class: Metabolism > Lipid metabolism

[Modules complete in this genome]
- beta-Oxidation, acyl-CoA synthesis (M00086)
- beta-Oxidation (M00087)

[Related pathways]
- Citrate cycle (TCA cycle); Fatty acid biosynthesis; Fatty acid elongation; Glycerolipid metabolism; Glyoxylate and dicarboxylate metabolism; Butanoate metabolism
